Organism: Homo sapiens

Components:
1. TRIM37 (E3 ubiquitin-protein ligase TRIM37, UniProt O94972)
2. ZNF816 (Zinc finger protein 816, UniProt Q0VGE8)
3. ZNF610 (Zinc finger protein 610, UniProt Q8N9Z0)

hu.MAP: huMAP3_10052.1
Evidence: machine learning method evidence used in automatic assertion (ECO:0008004)

Complex: Predicted complex TRIM37-ZNF610-ZNF816
Complex Portal accession: CPX-18959